Organism: Massilia yuzhufengensis. Proteins placed by automatic annotation (unreviewed entries).

Member: apolipoprotein N-acyltransferase (EC 2.3.1.269). Genes: lnt (SAMN05216204_13122, A0A1I1TZU6)
  N-terminal S-1,2-diacyl-sn-glyceryl-L-cysteinyl-[lipoprotein] + a glycerophospholipid = N-acyl-S-1,2-diacyl-sn-glyceryl-L-cysteinyl-[lipoprotein] + a 2-acyl-sn-glycero-3-phospholipid + H(+) [RHEA:48228]

Pathway: lipoprotein biosynthesis (N-acyl transfer) (protein modification) in Massilia yuzhufengensis.
